Organism: Aquilegia oxysepala
Source: MapMan bin assignment (PLAZA 5.0)

Genes assigned to this bin (5):
Aqoxy6G02798, Aqoxy6G01064, Aqoxy2G00462, Aqoxy1G00777, Aqoxy5G01671

MapMan bin: Multi-process regulation > Rop-GTPase regulatory system > ROP GTPase effector activities > GTPase effector (BDR)
Identifier: 27.4.5.3
Parent bin: Multi-process regulation > Rop-GTPase regulatory system > ROP GTPase effector activities
